tetrapyrrole biosynthesis I (from glutamate)

Organism: Fragaria vesca subsp. Vesca
Source: Fvesca_vescaCyc enzyme list, placed on PMN pathways by enzyme name (computationally predicted pathway/genome database)

Identifier: PWY-5188
Pathway class: Tetrapyrrole Biosynthesis
Part of: superpathay of heme b biosynthesis from glutamate
Linked pathways: uroporphyrinogen-III -> heme b biosynthesis II (oxygen-independent) -> siroheme biosynthesis
Evidence in the reference record: experimental

Summary (from the reference record of this pathway):
Tetrapyrroles are compounds whose molecules have four rings of the pyrrole type, generally linked together by single-atom bridges between the alpha positions of the five-membered pyrrole rings. Tetrapyrroles function as a metal-binding cofactor in many important enzymes, proteins and pigments, such as heme, chlorophyll, cobalamine (vitamin B12), siroheme, and cofator F430. The biosynthesis of all of these cofactors start in a similar manner, with the production of the intermediate uroporphyrinogen-III. This intermediate is an important branch point: its methylation directs it toward siroheme, cobalamin or cofactor F430 synthesis, while decarboxylation directs it toward the synthesis of heme and chlorophyll [PMID 14633982]. The tetrapyrrole biosynthetic pathway shown here, which starts with glutamate, is found in plants, many bacteria (including Escherichia coli), and the archaea. The bisynthetic pathway proceed proceed through the important intermediate uroporphyrinogen-III, which is a major branch point that leads to biosynthesis of different tetrapyrrole compounds.

Steps:
1. a tRNAglu + L-glutamate + ATP => an L-glutamyl-[tRNAGlu] + diphosphate + AMP (EC 6.1.1.17; GLURS-RXN)
   no enzyme is linked to this step in the database
2. an L-glutamyl-[tRNAGlu] + NADPH + H+ => (S)-4-amino-5-oxopentanoate + NADP+ + a tRNAglu (EC 1.2.1.70; GLUTRNAREDUCT-RXN)
   enzyme: glutamyl-tRNA reductase, encoded by FvH4_5g33760, FvH4_2g11020
3. (S)-4-amino-5-oxopentanoate => 5-aminolevulinate (EC 5.4.3.8; GSAAMINOTRANS-RXN)
   enzyme: glutamate-1-semialdehyde aminotransferase, encoded by FvH4_5g08950
4. 2 5-aminolevulinate => H+ + 2 H2O + porphobilinogen (EC 4.2.1.24; PORPHOBILSYNTH-RXN)
   enzyme: porphobilinogen synthase, encoded by FvH4_2g27170
5. 4 porphobilinogen + H2O => preuroporphyrinogen + 4 ammonium (EC 2.5.1.61; OHMETHYLBILANESYN-RXN)
   enzyme: hydroxymethylbilane synthase, encoded by FvH4_7g04700, FvH4_4g37020
6. preuroporphyrinogen => uroporphyrinogen-III + H2O (EC 4.2.1.75; UROGENIIISYN-RXN)
   enzyme: uroporphyrinogen-III synthase, encoded by FvH4_2g34880

Genes (7): FvH4_5g33760, FvH4_2g11020, FvH4_5g08950, FvH4_2g27170, FvH4_7g04700, FvH4_4g37020, FvH4_2g34880
